A KEGG organism pathway
Organism: Mumia sp. ZJ1417 (Prokaryotes > Bacteria > Actinomycetota > Mumia)
The steps and any description are KEGG's general ones. This genome's genes are matched to them by orthology.

## Genes
  H4N58_07050: ribonuclease III [K03685; EC 3.1.26.3]
  orn (H4N58_13665): oligoribonuclease [K13288; EC 3.1.-.-]

The pathway described above: Ribosome biogenesis in eukaryotes - Mumia sp. ZJ1417
KEGG pathway muz03008
Class: Genetic Information Processing > Translation

Ribosomes are the cellular factories responsible for making proteins. In eukaryotes, ribosome biogenesis involves the production and correct assembly of four rRNAs and about 80 ribosomal proteins. It requires hundreds of factors not present in the mature particle. In the absence of these proteins, ribosome biogenesis is stalled and cell growth is terminated even under optimal growth conditions. The primary pre-rRNA transcript is assembled into the 90S pre-ribosome, which contains both 40S and 60S assembly factors. Within this complex, the pre-rRNA is cleaved. pre-60S ribosomes are subjected to several sequential processing steps in the nucleoplasm involving numerous assembly intermediates before it is exported to the cytoplasm and matured into the 60S ribosomal subunit. The pre-40S ribosome is matured to the small ribosomal subunit in the cytoplasm by cleavage.
